A KEGG organism pathway
Organism: Photorhabdus akhurstii (Prokaryotes > Bacteria > Enterobacteria > Photorhabdus)
The steps and any description are KEGG's general ones. This genome's genes are matched to them by orthology.

Genes:
* B0X70_23565: undecaprenyl-phosphate alpha-N-acetylglucosaminyl 1-phosphate transferase [K02851; EC 2.7.8.33, 2.7.8.35]
* B0X70_23510: lipopolysaccharide N-acetylmannosaminouronosyltransferase [K02852; EC 2.4.1.180]
* B0X70_23520: 4-alpha-L-fucosyltransferase [K12582; EC 2.4.1.325]
* B0X70_24735: serine O-acetyltransferase [K00640; EC 2.3.1.30]

The pathway described above: Exopolysaccharide biosynthesis - Photorhabdus akhurstii
KEGG pathway pakh00543
Class: Metabolism > Glycan biosynthesis and metabolism
